Phenylacetate degradation in Thermosulfuriphilus ammonigenes

Class: Aromatic compound metabolism. Proteins placed by automatic annotation (unreviewed entries).

Member: phenylacetate--CoA ligase (EC 6.2.1.30). Genes: G4V39_01200 (A0A6G7PZ43), G4V39_09040 (A0A6G7PZ90)
  2-phenylacetate + ATP + CoA = phenylacetyl-CoA + AMP + diphosphate [RHEA:20956]
